Riboflavin biosynthesis in Lacticaseibacillus saniviri JCM 17471 = DSM 24301

Class: Cofactor biosynthesis. Proteins placed by automatic annotation (unreviewed entries).

Sub-pathway: 2-hydroxy-3-oxobutyl phosphate from D-ribulose 5-phosphate
Step 1 of 1: 3,4-dihydroxy-2-butanone-4-phosphate synthase (EC 4.1.99.12); GTP cyclohydrolase II (EC 3.5.4.25). Genes: ribA (IV56_GL001573, A0A0R2MY11)
  D-ribulose 5-phosphate = (2S)-2-hydroxy-3-oxobutyl phosphate + formate + H(+) [RHEA:18457]
  GTP + 4 H2O = 2,5-diamino-6-hydroxy-4-(5-phosphoribosylamino)-pyrimidine + formate + 2 phosphate + 3 H(+) [RHEA:23704]

Sub-pathway: 5-amino-6-(D-ribitylamino)uracil from GTP
Step 2 of 4: diaminohydroxyphosphoribosylaminopyrimidine deaminase (EC 3.5.4.26); 5-amino-6-(5-phosphoribosylamino)uracil reductase (EC 1.1.1.193). Genes: IV56_GL001575 (A0A0R2MYL2)
  2,5-diamino-6-hydroxy-4-(5-phosphoribosylamino)-pyrimidine + H2O + H(+) = 5-amino-6-(5-phospho-D-ribosylamino)uracil + NH4(+) [RHEA:21868]
  5-amino-6-(5-phospho-D-ribitylamino)uracil + NADP(+) = 5-amino-6-(5-phospho-D-ribosylamino)uracil + NADPH + H(+) [RHEA:17845]

Sub-pathway: riboflavin from 2-hydroxy-3-oxobutyl phosphate and 5-amino-6-(D-ribitylamino)uracil
Step 1 of 2: 6,7-dimethyl-8-ribityllumazine synthase (EC 2.5.1.78). Genes: ribH (IV56_GL001572, A0A0R2MYB0)
  (2S)-2-hydroxy-3-oxobutyl phosphate + 5-amino-6-(D-ribitylamino)uracil = 6,7-dimethyl-8-(1-D-ribityl)lumazine + phosphate + 2 H2O + H(+) [RHEA:26152]
